A KEGG organism pathway
Organism: Neptunomonas japonica (Prokaryotes > Bacteria > other Gammaproteobacteria > Neptunomonas)
The steps and any description are KEGG's general ones. This genome's genes are matched to them by orthology.
Only part of this genome's gene assignments is listed here.

[Reaction sequence 1]
1) Acetyl-CoA + Oxaloacetate <=> Citrate. Citrate + CoA <=> Acetyl-CoA + H2O + Oxaloacetate (R00351, EC 2.3.3.1, 2.3.3.5). Catalysed by citrate synthase: gltA (NEJAP_2392); 2-methylcitrate synthase: prpC (NEJAP_1498).
2) Citrate <=> Isocitrate. Citrate <=> cis-Aconitate + H2O (R01325, EC 4.2.1.3). Catalysed by aconitate hydratase 2 / 2-methylisocitrate dehydratase: acnB (NEJAP_1836). Then: Isocitrate <=> cis-Aconitate + H2O (R01900, EC 4.2.1.3). Catalysed by aconitate hydratase 2 / 2-methylisocitrate dehydratase: acnB. Alternatively: Citrate <=> Isocitrate (R01324, EC 4.2.1.3). Catalysed by aconitate hydratase 2 / 2-methylisocitrate dehydratase: acnB.
3) Isocitrate => 2-Oxoglutarate. Isocitrate + NADP+ <=> Oxalosuccinate + NADPH + H+ (R01899, EC 1.1.1.42). Catalysed by isocitrate dehydrogenase: NEJAP_1168, NEJAP_2026. Then: Oxalosuccinate <=> 2-Oxoglutarate + CO2 (R00268, EC 1.1.1.42). Catalysed by isocitrate dehydrogenase: NEJAP_1168, NEJAP_2026. Alternatively: Isocitrate + NADP+ <=> 2-Oxoglutarate + CO2 + NADPH + H+ (R00267, EC 1.1.1.42). Catalysed by isocitrate dehydrogenase: NEJAP_1168, NEJAP_2026.
4) 2-Oxoglutarate + Enzyme N6-(lipoyl)lysine => [Dihydrolipoyllysine-residue succinyltransferase] S-succinyldihydrolipoyllysine. 2-Oxoglutarate + Thiamin diphosphate <=> 3-Carboxy-1-hydroxypropyl-ThPP + CO2 (R00621, EC 1.2.4.2). Catalysed by 2-oxoglutarate dehydrogenase E1 component: sucA (NEJAP_2387). Then: 3-Carboxy-1-hydroxypropyl-ThPP + Enzyme N6-(lipoyl)lysine <=> [Dihydrolipoyllysine-residue succinyltransferase] S-succinyldihydrolipoyllysine + Thiamin diphosphate (R03316, EC 1.2.4.2). Catalysed by 2-oxoglutarate dehydrogenase E1 component: sucA. Alternatively: 2-Oxoglutarate + Enzyme N6-(lipoyl)lysine <=> [Dihydrolipoyllysine-residue succinyltransferase] S-succinyldihydrolipoyllysine + CO2 (R01700, EC 1.2.4.2). Catalysed by 2-oxoglutarate dehydrogenase E1 component: sucA.
5) [Dihydrolipoyllysine-residue succinyltransferase] S-succinyldihydrolipoyllysine <=> Succinyl-CoA + Enzyme N6-(dihydrolipoyl)lysine. Succinyl-CoA + Enzyme N6-(dihydrolipoyl)lysine <=> CoA + [Dihydrolipoyllysine-residue succinyltransferase] S-succinyldihydrolipoyllysine (R02570, EC 2.3.1.61). Catalysed by 2-oxoglutarate dehydrogenase E2 component (dihydrolipoamide succinyltransferase): sucB (NEJAP_2386).
6) Enzyme N6-(dihydrolipoyl)lysine <=> Enzyme N6-(lipoyl)lysine. Enzyme N6-(dihydrolipoyl)lysine + NAD+ <=> Enzyme N6-(lipoyl)lysine + NADH + H+ (R07618, EC 1.8.1.4). Catalysed by dihydrolipoyl dehydrogenase: lpd (NEJAP_2385).
7) Succinyl-CoA <=> Succinate. ATP + Succinate + CoA <=> ADP + Orthophosphate + Succinyl-CoA (R00405, EC 6.2.1.5). Catalysed by succinyl-CoA synthetase alpha subunit: sucD (NEJAP_2383); succinyl-CoA synthetase beta subunit: sucC (NEJAP_2384).
8) Succinate <=> Fumarate. Quinone + Succinate <=> Hydroquinone + Fumarate (R02164, EC 1.3.5.1). Catalysed by succinate dehydrogenase flavoprotein subunit: sdhA (NEJAP_2389); succinate dehydrogenase iron-sulfur subunit: sdhB (NEJAP_2388); succinate dehydrogenase cytochrome b subunit: sdhC (NEJAP_2391); succinate dehydrogenase membrane anchor subunit: sdhD (NEJAP_2390).
9) Fumarate <=> (S)-Malate. (S)-Malate <=> Fumarate + H2O (R01082, EC 4.2.1.2). Catalysed by fumarate hydratase, class I: fumA (NEJAP_2707); fumarate hydratase, class II: fumC (NEJAP_2873).
10) (S)-Malate => Oxaloacetate. (S)-Malate + NAD+ <=> Oxaloacetate + NADH + H+ (R00342, EC 1.1.1.37). Catalysed by malate dehydrogenase: mdh (NEJAP_1363). Alternatively: (S)-Malate + Quinone <=> Oxaloacetate + Hydroquinone (R00361, EC 1.1.5.4). Catalysed by malate dehydrogenase (quinone): mqo (NEJAP_1115).

[Reaction sequence 2]
1) Pyruvate + Thiamin diphosphate => 2-(alpha-Hydroxyethyl)thiamine diphosphate. Pyruvate + Thiamin diphosphate <=> 2-(alpha-Hydroxyethyl)thiamine diphosphate + CO2 (R00014, EC 1.2.4.1). Catalysed by pyruvate dehydrogenase E1 component: aceE (NEJAP_0901).
2) 2-(alpha-Hydroxyethyl)thiamine diphosphate + Enzyme N6-(lipoyl)lysine <=> [Dihydrolipoyllysine-residue acetyltransferase] S-acetyldihydrolipoyllysine + Thiamin diphosphate (R03270, EC 1.2.4.1). Catalysed by pyruvate dehydrogenase E1 component: aceE.
3) [Dihydrolipoyllysine-residue acetyltransferase] S-acetyldihydrolipoyllysine <=> Acetyl-CoA + Enzyme N6-(dihydrolipoyl)lysine. Acetyl-CoA + Enzyme N6-(dihydrolipoyl)lysine <=> CoA + [Dihydrolipoyllysine-residue acetyltransferase] S-acetyldihydrolipoyllysine (R02569, EC 2.3.1.12). Catalysed by pyruvate dehydrogenase E2 component (dihydrolipoyllysine-residue acetyltransferase): NEJAP_0902.
- Alternative to steps 1-3: Pyruvate => Acetyl-CoA. Pyruvate + CoA + NAD+ <=> Acetyl-CoA + CO2 + NADH + H+ (R00209, EC 1.2.1.104). Catalysed by pyruvate dehydrogenase E1 component: aceE; dihydrolipoyl dehydrogenase: lpd; pyruvate dehydrogenase E2 component (dihydrolipoyllysine-residue acetyltransferase): NEJAP_0902.
4) Enzyme N6-(dihydrolipoyl)lysine <=> Enzyme N6-(lipoyl)lysine. Reaction R07618 (lpd), as in step 6 of reaction sequence 1.

[Further reactions]
- Oxaloacetate => Phosphoenolpyruvate. ATP + Oxaloacetate <=> ADP + Phosphoenolpyruvate + CO2 (R00341, EC 4.1.1.49). Catalysed by phosphoenolpyruvate carboxykinase (ATP): pckA (NEJAP_3472).

The pathway described above: Citrate cycle (TCA cycle) - Neptunomonas japonica
KEGG pathway njp00020
Class: Metabolism > Carbohydrate metabolism

[Modules complete in this genome]
- Citrate cycle, first carbon oxidation, oxaloacetate => 2-oxoglutarate (M00010)
- Citrate cycle, second carbon oxidation, 2-oxoglutarate => oxaloacetate (M00011)
- Gluconeogenesis, oxaloacetate => fructose-6P (M00003)
- Citrate cycle (TCA cycle, Krebs cycle) (M00009)
- Pyruvate oxidation, pyruvate => acetyl-CoA (M00307)
- Methylcitrate cycle (M00982)
